# Glyoxylate and dicarboxylate metabolism - Aquarana catesbeiana (American bullfrog)
KEGG pathway acat00630
Organism: Aquarana catesbeiana (American bullfrog) (Eukaryotes > Animals > Amphibians > Anura)
Derived from the reference map by orthology, which does not show that the pathway is active here.
Class: Metabolism > Carbohydrate metabolism

Propanoyl-CoA metabolism, propanoyl-CoA => succinyl-CoA (module M00741, complete in this genome):
1. Propanoyl-CoA => (S)-Methylmalonyl-CoA. ATP + Propanoyl-CoA + HCO3- <=> ADP + Orthophosphate + (S)-Methylmalonyl-CoA (R01859, EC 6.4.1.3). Catalysed by propionyl-CoA carboxylase alpha subunit: PCCA (141127701); propionyl-CoA carboxylase beta subunit: PCCB (141139421).
2. (S)-Methylmalonyl-CoA => (R)-Methylmalonyl-CoA. (R)-Methylmalonyl-CoA <=> (S)-Methylmalonyl-CoA (R02765, EC 5.1.99.1). Catalysed by methylmalonyl-CoA/ethylmalonyl-CoA epimerase: MCEE (141131508).
3. (R)-Methylmalonyl-CoA <=> Succinyl-CoA (R00833, EC 5.4.99.2). Catalysed by methylmalonyl-CoA mutase: MMUT (141139278).

Photorespiration (module M00532, partly present):
1. D-Ribulose 1,5-bisphosphate => 2-Phosphoglycolate + 3-Phospho-D-glycerate. Reaction R03140. No gene is listed for this step.
2. 2-Phosphoglycolate => Glycolate. 2-Phosphoglycolate + H2O <=> Glycolate + Orthophosphate (R01334, EC 3.1.3.18). Catalysed by phosphoglycolate phosphatase: PGP (141148769).
3. Glycolate + Oxygen <=> Glyoxylate + Hydrogen peroxide (R00475, EC 1.1.3.15). Catalysed by (S)-2-hydroxy-acid oxidase: HAO2 (141129473), HAO1 (141140999).
4. Hydrogen peroxide => Oxygen. 2 Hydrogen peroxide <=> Oxygen + 2 H2O (R00009, EC 1.11.1.6). Catalysed by catalase: CAT (141111967), 141111968.
5. From the product of step 3: Glyoxylate + L-Glutamate => 2-Oxoglutarate + Glycine. Glycine + 2-Oxoglutarate <=> Glyoxylate + L-Glutamate (R00372, EC 2.6.1.44). Catalysed by alanine-glyoxylate transaminase / (R)-3-amino-2-methylpropionate-pyruvate transaminase: AGXT2 (141132498); alanine-glyoxylate transaminase / serine-glyoxylate transaminase / serine-pyruvate transaminase: AGXT (141139517).
* Alternative to step 5: Glyoxylate => Glycine. L-Alanine + Glyoxylate <=> Pyruvate + Glycine (R00369, EC 2.6.1.44). Catalysed by alanine-glyoxylate transaminase / (R)-3-amino-2-methylpropionate-pyruvate transaminase: AGXT2; alanine-glyoxylate transaminase / serine-glyoxylate transaminase / serine-pyruvate transaminase: AGXT.
6. Glycine => L-Serine. 5,10-Methylenetetrahydrofolate + Glycine + H2O <=> Tetrahydrofolate + L-Serine (R00945, EC 2.1.2.1). Catalysed by glycine hydroxymethyltransferase: SHMT2 (141127414), SHMT1 (141148715).
7. L-Serine + Glyoxylate <=> Hydroxypyruvate + Glycine (R00588, EC 2.6.1.45). Catalysed by alanine-glyoxylate transaminase / serine-glyoxylate transaminase / serine-pyruvate transaminase: AGXT.
8. Hydroxypyruvate => D-Glycerate. D-Glycerate + NAD+ <=> Hydroxypyruvate + NADH + H+ (R01388, EC 1.1.1.81). Catalysed by glyoxylate/hydroxypyruvate reductase: GRHPR (141102688), 141102697. Alternatively: D-Glycerate + NADP+ <=> Hydroxypyruvate + NADPH + H+ (R01392, EC 1.1.1.79, 1.1.1.81). Catalysed by glyoxylate/hydroxypyruvate reductase: GRHPR, 141102697.
9. D-Glycerate => 3-Phospho-D-glycerate. Reaction R01514. No gene is listed for this step.
10. From the product of step 7: Glycine => Ammonia. Glycine + Tetrahydrofolate + NAD+ <=> 5,10-Methylenetetrahydrofolate + Ammonia + CO2 + NADH + H+ (R01221, EC 1.4.1.27). Catalysed by glycine cleavage system P protein (glycine dehydrogenase): GLDC (141148043); dihydrolipoyl dehydrogenase: DLD (141131886); glycine cleavage system T protein (aminomethyltransferase): AMT (141102736); glycine cleavage system H protein: GCSH (141112573).

Glyoxylate cycle (module M00012, partly present):
1. Acetyl-CoA + Oxaloacetate <=> Citrate. Citrate + CoA <=> Acetyl-CoA + H2O + Oxaloacetate (R00351, EC 2.3.3.1). Catalysed by citrate synthase: CS (141127492).
2. Citrate <=> cis-Aconitate. Citrate <=> cis-Aconitate + H2O (R01325, EC 4.2.1.3). Catalysed by aconitate hydratase: ACO2 (141103188), ACO1 (141148894).
3. cis-Aconitate <=> Isocitrate. Isocitrate <=> cis-Aconitate + H2O (R01900, EC 4.2.1.3). Catalysed by aconitate hydratase: ACO2, ACO1.
4. Isocitrate => Glyoxylate. Reaction R00479. No gene is listed for this step.
5. Acetyl-CoA + Glyoxylate => (S)-Malate. Reaction R00472 or R00473 then R10612. No gene is listed for this step.
6. (S)-Malate <=> Oxaloacetate. (S)-Malate + NAD+ <=> Oxaloacetate + NADH + H+ (R00342, EC 1.1.1.37). Catalysed by malate dehydrogenase: MDH1 (141140730); malate dehydrogenase: MDH2 (141128117).

Further reactions:
* Acetyl-CoA => Acetoacetyl-CoA. 2 Acetyl-CoA <=> CoA + Acetoacetyl-CoA (R00238, EC 2.3.1.9). Catalysed by acetyl-CoA C-acetyltransferase: ACAT1 (141127237), ACAT2 (141140546).
* (2S)-Ethylmalonyl-CoA <=> (2R)-Ethylmalonyl-CoA (R09979, EC 5.1.99.1). Catalysed by methylmalonyl-CoA/ethylmalonyl-CoA epimerase: MCEE.
* Glycolate <=> Glyoxylate. Glycolate + NADP+ <=> Glyoxylate + NADPH + H+ (R00465, EC 1.1.1.79). Catalysed by glyoxylate/hydroxypyruvate reductase: GRHPR, 141102697.
* L-Glutamate => L-Glutamine. ATP + L-Glutamate + Ammonia <=> ADP + Orthophosphate + L-Glutamine (R00253, EC 6.3.1.2). Catalysed by glutamine synthetase: 141108259.
* Hydroxypyruvate <=> 2-Hydroxy-3-oxopropanoate (R01394, EC 5.3.1.22). Catalysed by hydroxypyruvate isomerase: HYI (141103866).
* D-Glycerate => 2-Phospho-D-glycerate. D-Glycerate + ATP <=> 2-Phospho-D-glycerate + ADP (R08572, EC 2.7.1.165). Catalysed by glycerate 2-kinase: GLYCTK (141102669).
* Acetate => Acetyl-CoA. ATP + Acetate + CoA <=> AMP + Diphosphate + Acetyl-CoA (R00235, EC 6.2.1.1). Catalysed by acetyl-CoA synthetase: ACSS2 (141113477), ACSS1 (141140602), 141145066.
* 4-Hydroxy-2-oxoglutarate <=> Pyruvate + Glyoxylate (R00470, EC 4.1.3.16). Catalysed by 4-hydroxy-2-oxoglutarate aldolase: HOGA1 (141105211).
* N-Formylderivatives => Formate. L-Formylkynurenine + H2O <=> Formate + L-Kynurenine (R01959, EC 3.5.1.9). Catalysed by arylformamidase: AFMID (141113675).

Modules complete in this genome:
* Propanoyl-CoA metabolism, propanoyl-CoA => succinyl-CoA (M00741)
* Glycine cleavage system (M00621)
